# Oxidative phosphorylation - Cryptotermes secundus (drywood termite)
KEGG pathway csec00190
Organism: Cryptotermes secundus (drywood termite) (Eukaryotes > Animals > Insects > other Insecta)
Projected from a reference pathway through KEGG orthologs, so not all of it need apply to this organism.
Class: Metabolism > Energy metabolism

## Reactions
  Succinate + Quinone => Fumarate + Hydroquinone. Quinone + Succinate <=> Hydroquinone + Fumarate (R02164, EC 1.3.5.1). Catalysed by succinate dehydrogenase (ubiquinone) flavoprotein subunit: SdhA (111869027); succinate dehydrogenase (ubiquinone) iron-sulfur subunit: 111868927; succinate dehydrogenase (ubiquinone) cytochrome b560 subunit: 111872742; succinate dehydrogenase (ubiquinone) membrane anchor subunit: SdhD (111870290).
  Ubiquinone + NADH + H+ => Ubiquinol + NAD+. Ubiquinone + NADH + H+ + 4 H+ <=> Ubiquinol + NAD+ + 4 H+ (R11945, EC 7.1.1.2). Catalysed by NADH-ubiquinone oxidoreductase chain 5: 111864191; NADH dehydrogenase (ubiquinone) Fe-S protein 1: ND-75 (111863180); NADH dehydrogenase (ubiquinone) Fe-S protein 2: ND-49 (111871403); NADH dehydrogenase (ubiquinone) Fe-S protein 3: ND-30 (111870258); NADH dehydrogenase (ubiquinone) Fe-S protein 7: 111871806; NADH dehydrogenase (ubiquinone) Fe-S protein 8: ND-23 (111872291); NADH dehydrogenase (ubiquinone) flavoprotein 1: 111862393; NADH dehydrogenase (ubiquinone) flavoprotein 2: ND-24 (111863424).
  Ubiquinone + Succinate <=> Ubiquinol + Fumarate (R13223, EC 1.3.5.1). Catalysed by succinate dehydrogenase (ubiquinone) flavoprotein subunit: SdhA; succinate dehydrogenase (ubiquinone) iron-sulfur subunit: 111868927.

## Other genes on the map
  ND-18 (111870372): NADH dehydrogenase [ubiquinone] iron-sulfur protein 4, mitochondrial [K03937]
  ND-15 (111863247): uncharacterized protein LOC111863247 isoform X1 [K03938]
  ND-13A (111861337): NADH dehydrogenase [ubiquinone] iron-sulfur protein 6, mitochondrial [K03939]
  ND-MWFE (111874919): NADH dehydrogenase [ubiquinone] 1 alpha subcomplex subunit 1 [K03945]
  ND-B8 (111864875): NADH dehydrogenase [ubiquinone] 1 alpha subcomplex subunit 2 [K03946]
  ND-MLRQ (111871314): cytochrome c oxidase subunit NDUFA4 [K03948]
  ND-13B (111863771): NADH dehydrogenase [ubiquinone] 1 alpha subcomplex subunit 5 [K03949]
  ND-B14 (111868195): NADH dehydrogenase [ubiquinone] 1 alpha subcomplex subunit 6 [K03950]
  111861452: NADH dehydrogenase [ubiquinone] 1 alpha subcomplex subunit 7 [K03951]
  ND-19 (111864994): NADH dehydrogenase [ubiquinone] 1 alpha subcomplex subunit 8 [K03952]
  ND-39 (111867249): NADH dehydrogenase [ubiquinone] 1 alpha subcomplex subunit 9, mitochondrial [K03953]
  ND-42 (111866940): NADH dehydrogenase [ubiquinone] 1 alpha subcomplex subunit 10, mitochondrial isoform X1 [K03954]
  ND-ACP (111867152): acyl carrier protein, mitochondrial isoform X1 [K03955]
  ND-B14.7 (111874092): NADH dehydrogenase [ubiquinone] 1 alpha subcomplex subunit 11 [K03956]
  ND-B17.2 (111862454): probable NADH dehydrogenase [ubiquinone] 1 alpha subcomplex subunit 12 [K11352]
  ND-B16.6 (111863853): NADH dehydrogenase [ubiquinone] 1 alpha subcomplex subunit 13 [K11353]
  111870190: NADH dehydrogenase [ubiquinone] 1 beta subcomplex subunit 2, mitochondrial [K03958]
  ND-B12 (111863444): NADH dehydrogenase [ubiquinone] 1 beta subcomplex subunit 3 [K03959]
  ND-B15 (111871618): NADH dehydrogenase [ubiquinone] 1 beta subcomplex subunit 4 [K03960]
  ND-SGDH (111865240): NADH dehydrogenase [ubiquinone] 1 beta subcomplex subunit 5, mitochondrial isoform X1 [K03961]
  ND-B17 (111863770): uncharacterized protein LOC111863770 [K03962]
  ND-B18 (111865054): NADH dehydrogenase [ubiquinone] 1 beta subcomplex subunit 7 [K03963]
  ND-B22 (111872197): NADH dehydrogenase [ubiquinone] 1 beta subcomplex subunit 9 [K03965]
  ND-PDSW (111867136): NADH dehydrogenase [ubiquinone] 1 beta subcomplex subunit 10 [K03966]
  ND-B14.5B (111869749): NADH dehydrogenase [ubiquinone] 1 subunit C2 [K03968]
  RFeSP (111863166): cytochrome b-c1 complex subunit Rieske, mitochondrial [K00411; EC 7.1.1.8]
  Cyt-c1 (111866413): cytochrome c1, heme protein, mitochondrial [K00413]
  UQCR-C2 (111865638): cytochrome b-c1 complex subunit 2, mitochondrial [K00415]
  UQCR-11 (111867579): cytochrome b-c1 complex subunit 6, mitochondrial [K00416]
  UQCR-14 (111866866): cytochrome b-c1 complex subunit 7 isoform X1 [K00417]
  UQCR-Q (111869764): cytochrome b-c1 complex subunit 8 [K00418]
  Cox10 (111870361): protoheme IX farnesyltransferase, mitochondrial [K02257; EC 2.5.1.141]
  111875569: cytochrome c oxidase subunit 4 isoform 1, mitochondrial [K02263]
  COX5A (111863587): cytochrome c oxidase subunit 5A, mitochondrial [K02264]
  111874554: cytochrome c oxidase subunit 5B, mitochondrial [K02265]
  111862690: cytochrome c oxidase subunit 6A2, mitochondrial [K02266]
  COX6B (111867618): cytochrome c oxidase subunit 6B1 [K02267]
  cype (111867144): cytochrome c oxidase subunit 6C [K02268]
  COX7A (111865779): cytochrome c oxidase subunit 7A, mitochondrial [K02270]
  111871829: cytochrome c oxidase subunit 7A1, mitochondrial [K02270]
  Cox11 (111862480): cytochrome c oxidase assembly protein COX11, mitochondrial [K02258]
  111865677: cytochrome c oxidase assembly protein COX15 homolog isoform X1 [K02259; EC 1.17.99.9]
  111869050: cytochrome c [K08738]
  blw (111870671): ATP synthase subunit alpha, mitochondrial [K02132]
  ATPsynbeta (111865244): ATP synthase subunit beta, mitochondrial [K02133; EC 7.1.2.2]
  ATPsyngamma (111872306): ATP synthase subunit gamma, mitochondrial [K02136]
  ATPsyndelta (111871365): ATP synthase subunit delta, mitochondrial [K02134]
  ATPsynO (111866576): ATP synthase subunit O, mitochondrial [K02137]
  ATPsynB (111863903): ATP synthase subunit b, mitochondrial isoform X2 [K02127]
  ATPsynC (111861639): ATP synthase lipid-binding protein, mitochondrial [K02128]
  ATPsynD (111868648): ATP synthase subunit d, mitochondrial [K02138]
  ATPsynE (111871381): ATP synthase subunit e, mitochondrial [K02129]
  ATPsynF (111875399): putative ATP synthase subunit f, mitochondrial [K02130]
  ATPsynG (111873396): ATP synthase subunit g, mitochondrial [K02140]
  ATPsynCF6 (111863383): ATP synthase-coupling factor 6, mitochondrial [K02131]
  111861955: V-type proton ATPase catalytic subunit [K02145; EC 7.1.2.2]
  Vha55 (111861361): V-type proton ATPase subunit [K02147]
  Vha44 (111875683): V-type proton ATPase subunit [K02148]

## Modules complete in this genome
  NADH dehydrogenase (ubiquinone) Fe-S protein/flavoprotein complex, mitochondria (M00143)
  Succinate dehydrogenase (ubiquinone) (M00148)
  V-type ATPase, eukaryotes (M00160)
